Betaine biosynthesis via choline pathway in Reinekea thalattae

Class: Amine and polyamine biosynthesis. Proteins placed by automatic annotation (unreviewed entries).

Sub-pathway: betaine aldehyde from choline (cytochrome c reductase route)
Step 1 of 1: choline dehydrogenase (EC 1.1.99.1). Genes: betA (FME95_02620, A0A5C8Z6E9)
  choline + A = betaine aldehyde + AH2 [RHEA:17433]
